# RNA biosynthesis > RNA polymerase II-dependent transcription > transcription co-activation > TFIId complex > TATA-box-binding component

Organism: Brachypodium distachyon
Source: MapMan bin assignment (PLAZA 5.0)

Genes assigned to this bin (3):
- LOC100832670 (TATA-box-binding protein 1)
- LOC100836217 (TATA-binding protein 2)
- LOC100837002 (TATA-binding protein 2)

Identifier: 15.3.4.2.1
Parent bin: RNA biosynthesis > RNA polymerase II-dependent transcription > transcription co-activation > TFIId complex
